# IFNLR1
Organism: Equus caballus

Ligands in cell-cell communication lists:
- ENSECAG00000000277: listed by ConnectomeDB2025; inferred from the human pair; PMID 28329704
- ENSECAG00000019859: listed by ConnectomeDB2025; inferred from the human pair; PMID 12469119
- IL28B: listed by ConnectomeDB2025; inferred from the human pair; PMID 12469119